# Methane metabolism - Hahella sp. KA22
KEGG pathway hahe00680
Organism: Hahella sp. KA22 (Prokaryotes > Bacteria > other Gammaproteobacteria > Hahella)
Derived from the reference map by orthology, which does not show that the pathway is active here.
Only part of this genome's gene assignments is listed here.
Class: Metabolism > Energy metabolism

[Serine biosynthesis, glycerate-3P => serine (module M00020, complete in this genome)]
1. 3-Phospho-D-glycerate => 3-Phosphonooxypyruvate. 3-Phospho-D-glycerate + NAD+ <=> 3-Phosphonooxypyruvate + NADH + H+ (R01513, EC 1.1.1.95). Catalysed by D-3-phosphoglycerate dehydrogenase / 2-oxoglutarate reductase: ENC22_10845, ENC22_22380.
2. 3-Phosphonooxypyruvate => O-Phospho-L-serine. O-Phospho-L-serine + 2-Oxoglutarate <=> 3-Phosphonooxypyruvate + L-Glutamate (R04173, EC 2.6.1.52). Catalysed by phosphoserine aminotransferase: serC (ENC22_07975).
3. O-Phospho-L-serine => L-Serine. O-Phospho-L-serine + H2O <=> L-Serine + Orthophosphate (R00582, EC 3.1.3.3). Catalysed by phosphoserine phosphatase: serB (ENC22_06120); phosphoserine / homoserine phosphotransferase: thrH (ENC22_18290).

[Formaldehyde assimilation, serine pathway (module M00346, partly present)]
1. Glycine => L-Serine. 5,10-Methylenetetrahydrofolate + Glycine + H2O <=> Tetrahydrofolate + L-Serine (R00945, EC 2.1.2.1). Catalysed by glycine hydroxymethyltransferase: ENC22_13100, ENC22_25640.
2. L-Serine => Hydroxypyruvate. L-Serine + Glyoxylate <=> Hydroxypyruvate + Glycine (R00588, EC 2.6.1.45). Catalysed by alanine-glyoxylate transaminase / serine-glyoxylate transaminase / serine-pyruvate transaminase: ENC22_06385.
3. Hydroxypyruvate => D-Glycerate. D-Glycerate + NAD+ <=> Hydroxypyruvate + NADH + H+ (R01388, EC 1.1.1.29). Catalysed by glycerate dehydrogenase: ENC22_22960.
4. D-Glycerate => 2-Phospho-D-glycerate. Reaction R08572.
5. 2-Phospho-D-glycerate <=> Phosphoenolpyruvate. 2-Phospho-D-glycerate <=> Phosphoenolpyruvate + H2O (R00658, EC 4.2.1.11). Catalysed by enolase 1/2/3: ENC22_21450.
6. Phosphoenolpyruvate => Oxaloacetate. Reaction R00345.
7. Oxaloacetate => (S)-Malate. (S)-Malate + NAD+ <=> Oxaloacetate + NADH + H+ (R00342, EC 1.1.1.37). Catalysed by malate dehydrogenase: ENC22_20935.
8. (S)-Malate => L-Malyl-CoA. Reaction R01256.
9. L-Malyl-CoA => Glyoxylate. Reaction R00473.
10. Glyoxylate => Glycine. Reaction R00588 (ENC22_06385), as in step 2 of module M00346.

[Formaldehyde assimilation, xylulose monophosphate pathway (module M00344, partly present)]
1. Formaldehyde => Glycerone. Reaction R01440.
2. Glycerone => Glycerone phosphate. Reaction R01011.
3. Glycerone phosphate <=> D-Fructose 1,6-bisphosphate. D-Fructose 1,6-bisphosphate <=> Glycerone phosphate + D-Glyceraldehyde 3-phosphate (R01068, EC 4.1.2.13). Catalysed by fructose-bisphosphate aldolase, class II: ENC22_22875.
4. D-Fructose 1,6-bisphosphate => D-Fructose 6-phosphate. D-Fructose 1,6-bisphosphate + H2O <=> D-Fructose 6-phosphate + Orthophosphate (R00762, EC 3.1.3.11). Catalysed by fructose-1,6-bisphosphatase I: ENC22_28300.

[Further reactions]
* Acetate <=> Acetyl phosphate. ATP + Acetate <=> ADP + Acetyl phosphate (R00315, EC 2.7.2.1). Catalysed by acetate kinase: ENC22_19745.
* Acetyl phosphate <=> Acetyl-CoA. Acetyl-CoA + Orthophosphate <=> CoA + Acetyl phosphate (R00230, EC 2.3.1.8). Catalysed by phosphate acetyltransferase: ENC22_19750.
* Acetate <=> Acetyl-CoA. ATP + Acetate + CoA <=> AMP + Diphosphate + Acetyl-CoA (R00235, EC 6.2.1.1). Catalysed by acetyl-CoA synthetase: acs (ENC22_07625), acs (ENC22_08860).
* (2R)-3-Sulfolactate => 3-Sulfopyruvate. (2R)-3-Sulfolactate + NAD+ <=> 3-Sulfopyruvate + NADH + H+ (R07136, EC 1.1.1.37). Catalysed by malate dehydrogenase: ENC22_20935.
* D-Fructose 6-phosphate => D-Fructose 1,6-bisphosphate. ATP + D-Fructose 6-phosphate <=> ADP + D-Fructose 1,6-bisphosphate (R00756, EC 2.7.1.11). Catalysed by ATP-dependent phosphofructokinase / diphosphate-dependent phosphofructokinase: ENC22_04950.
* L-Serine => 5,10-Methylenetetrahydromethanopterin. L-Serine + 5,6,7,8-Tetrahydromethanopterin <=> 5,10-Methylenetetrahydromethanopterin + Glycine + H2O (R09099, EC 2.1.2.1). Catalysed by glycine hydroxymethyltransferase: ENC22_13100, ENC22_25640.
* 2-Phospho-D-glycerate <=> 3-Phospho-D-glycerate (R01518, EC 5.4.2.11, 5.4.2.12). Catalysed by 2,3-bisphosphoglycerate-independent phosphoglycerate mutase: ENC22_23710; 2,3-bisphosphoglycerate-dependent phosphoglycerate mutase: ENC22_15055.
* Pyruvate => Phosphoenolpyruvate. ATP + Pyruvate + H2O <=> AMP + Phosphoenolpyruvate + Orthophosphate (R00199, EC 2.7.9.2). Catalysed by pyruvate, water dikinase: ENC22_10050.
* S-(Hydroxymethyl)glutathione => S-Formylglutathione. S-(Hydroxymethyl)glutathione + NAD+ <=> S-Formylglutathione + NADH + H+ (R06983, EC 1.1.1.284). Catalysed by S-(hydroxymethyl)glutathione dehydrogenase / alcohol dehydrogenase: ENC22_23225.
* S-Formylglutathione => Formate. S-Formylglutathione + H2O <=> Formate + Glutathione (R00527, EC 3.1.2.12). Catalysed by S-formylglutathione hydrolase: fghA (ENC22_23220).

[Modules complete in this genome]
* Serine biosynthesis, glycerate-3P => serine (M00020)
